UMP biosynthesis via salvage pathway in Aspergillus piperis CBS 112811

Class: Pyrimidine metabolism. Proteins placed by automatic annotation (unreviewed entries).

Sub-pathway: UMP from uridine
Step 1 of 1: uridine/cytidine kinase (EC 2.7.1.48). Genes: BO85DRAFT_388001 (A0A8G1RHU5)
  uridine + ATP = UMP + ADP + H(+) [RHEA:16825]
  cytidine + ATP = CMP + ADP + H(+) [RHEA:24674]
